Organism: Schrenkiella parvula
Source: MapMan bin assignment (PLAZA 5.0)

Genes assigned to this bin (11):
Sp6g03980, Sp1g05250, Sp3g06100, Sp6g30970, Sp4g19130, Sp1g04410, Sp4g14330, Sp5g03890, Sp6g03560, Sp3g12840, Sp3g27070

MapMan bin: Cell wall organisation > callose > callose synthase
Identifier: 21.7.1
Parent bin: Cell wall organisation > callose
